One subsystem of AGORA2 Lactobacillus pontis DSM 8475, a genome-scale metabolic model of Lactobacillus pontis DSM 8475, version 2.01: 9 reactions and 10 genes.
Reactions are grouped by the subsystem they have in other AGORA2 strains.

1. 5aizc decarboxylase, EC 4.1.1.21
   5-amino-1-(5-phospho-D-ribosyl)imidazole-4-carboxylate + proton → 5-amino-1-(5-phospho-D-ribosyl)imidazole + Carbon dioxide  (cytoplasm)
   Genes: (FD34_RS02805 and (FD34_RS02800 or FD34_RS00680)) or FD34_RS00680 or FD34_RS02800 or FD34_RS02805

2. Adenosine Deaminase, EC 3.5.4.4
   Adenosine + Water + proton → Inosine + Ammonium  (cytoplasm)
   Genes: FD34_RS01415

3. Purine-Nucleoside Phosphorylase (Inosine), EC 2.4.2.1, 2.4.2.15
   Inosine + hydrogenphosphate ⇌ Hypoxanthine + alpha-D-Ribose 1-phosphate  (cytoplasm)
   Genes: FD34_RS04925

4. Purine-Nucleoside Phosphorylase (Deoxyinosine), EC 2.4.2.1, 2.4.2.4
   Deoxyinosine + hydrogenphosphate ⇌ 2-Deoxy-D-ribose 1-phosphate + Hypoxanthine  (cytoplasm)
   Genes: FD34_RS04925

5. Purine-Nucleoside Phosphorylase (Deoxyadenosine), EC 2.4.2.1
   2-deoxyadenosine + hydrogenphosphate ⇌ 2-Deoxy-D-ribose 1-phosphate + Adenine  (cytoplasm)
   Genes: FD34_RS04925

6. Purine-Nucleoside Phosphorylase (Deoxyguanosine), EC 2.4.2.1, 2.4.2.4
   Deoxyguanosine + hydrogenphosphate ⇌ 2-Deoxy-D-ribose 1-phosphate + Guanine  (cytoplasm)
   Genes: FD34_RS04925

7. Purine-Nucleoside Phosphorylase (Guanosine), EC 2.4.2.1, 2.4.2.15
   Guanosine + hydrogenphosphate ⇌ Guanine + alpha-D-Ribose 1-phosphate  (cytoplasm)
   Genes: FD34_RS04925

8. adenosine hydrolase, EC 3.2.2.8
   Adenosine + Water → Adenine + D-ribose  (cytoplasm)
   Genes: FD34_RS02120 or FD34_RS03675

9. xanthine phosphoribosyltransferase, EC 2.4.2.22, 2.4.2.8
   5-Phospho-alpha-D-ribose 1-diphosphate + Xanthine → Diphosphate + Xanthosine 5-phosphate  (cytoplasm)
   Genes: FD34_RS03100 or FD34_RS02220 or FD34_RS00685

Genes: FD34_RS02805, FD34_RS02800, FD34_RS00680, FD34_RS01415, FD34_RS02120, FD34_RS03675, FD34_RS04925, FD34_RS03100, FD34_RS02220, FD34_RS00685

Subsystem: Purine catabolism